Protein export - Rhodoluna sp. KAS3
KEGG pathway rhok03060
Organism: Rhodoluna sp. KAS3 (Prokaryotes > Bacteria > Actinomycetota > Rhodoluna)
Derived from the reference map by orthology, which does not show that the pathway is active here.
Only part of this genome's gene assignments is listed here.
Class: Genetic Information Processing > Folding, sorting and degradation

Genes:
secA (RKAS3_02750): preprotein translocase subunit SecA [K03070; EC 7.4.2.8]
secF (RKAS3_06360): preprotein translocase subunit SecF [K03074]
secG (RKAS3_05750): preprotein translocase subunit SecG [K03075]
secY (RKAS3_01650): preprotein translocase subunit SecY [K03076]
ffh (RKAS3_08400): signal recognition particle subunit SRP54 [K03106; EC 3.6.5.4]
ftsY (RKAS3_08410): fused signal recognition particle receptor [K03110]
tatC (RKAS3_05320): sec-independent protein translocase protein TatC [K03118]
